# Cobalamin transport and metabolism - Falco rusticolus (gyrfalcon)
KEGG pathway frs04980
Organism: Falco rusticolus (gyrfalcon) (Eukaryotes > Animals > Birds > Falconiformes)
The steps and any description are KEGG's general ones. This genome's genes are matched to them by orthology.
Only part of this genome's gene assignments is listed here.
Class: Organismal Systems > Digestive system

Interactions and regulation (reference wiring, genes placed by orthology)
  MMAB activates Cob(II)alamin by binding.
  Cobamide coenzyme activates MMUT.

Genes
  MMAB (119148497): cob(I)alamin adenosyltransferase [K00798; EC 2.5.1.17]
  MMUT (119150544): methylmalonyl-CoA mutase [K01847; EC 5.4.99.2]
  ABCD4 (119151181): ATP-binding cassette, subfamily D (ALD), member 4 [K05678; EC 7.6.2.8]
  LMBRD1 (119150057): LMBR1 domain-containing protein 1 [K14617]
  ZNF143 (119154523): zinc finger protein 143/76 [K20828]
  ZNF76 (119158383): zinc finger protein 143/76 [K20828]
